Molybdopterin biosynthesis in Actinoplanes missouriensis 431

Class: Cofactor biosynthesis. Proteins placed by automatic annotation (unreviewed entries).

Member: molybdopterin molybdotransferase (EC 2.10.1.1). Genes: AMIS_75300 (I0HIB3), AMIS_80780 (I0HJW1)
  adenylyl-molybdopterin + molybdate = Mo-molybdopterin + AMP + H(+) [RHEA:35047]
Member: GTP 3',8-cyclase (EC 4.1.99.22). Genes: moaA (AMIS_80670, I0HJV0)
  GTP + AH2 + S-adenosyl-L-methionine = (8S)-3',8-cyclo-7,8-dihydroguanosine 5'-triphosphate + 5'-deoxyadenosine + L-methionine + A + H(+) [RHEA:49576]
Member: cyclic pyranopterin monophosphate synthase (EC 4.6.1.17). Genes: moaC (AMIS_80800, I0HJW3)
  (8S)-3',8-cyclo-7,8-dihydroguanosine 5'-triphosphate = cyclic pyranopterin phosphate + diphosphate [RHEA:49580]
